Protein biosynthesis > translation initiation > Pre-Initiation Complex (PIC) module > eIF2 Met-tRNA binding factor activity
Brachypodium distachyon, MapMan bin assignment (PLAZA 5.0)

Identifier: 17.4.1.2
Parent bin: Protein biosynthesis > translation initiation > Pre-Initiation Complex (PIC) module
Child terms with annotated genes: Protein biosynthesis > translation initiation > Pre-Initiation Complex (PIC) module > eIF2 Met-tRNA binding factor activity > eIF2 Met-tRNA binding factor complex (4); Protein biosynthesis > translation initiation > Pre-Initiation Complex (PIC) module > eIF2 Met-tRNA binding factor activity > eIF2-GTP hydrolysis activating factor (eIF5) (2); Protein biosynthesis > translation initiation > Pre-Initiation Complex (PIC) module > eIF2 Met-tRNA binding factor activity > eIF2-GDP recycling complex (eIF2B) (5); Protein biosynthesis > translation initiation > Pre-Initiation Complex (PIC) module > eIF2 Met-tRNA binding factor activity > eIF2-regulatory factor (eIF5C) (1); Protein biosynthesis > translation initiation > Pre-Initiation Complex (PIC) module > eIF2 Met-tRNA binding factor activity > eIF2-alpha kinase (GCN2) (1); Protein biosynthesis > translation initiation > Pre-Initiation Complex (PIC) module > eIF2 Met-tRNA binding factor activity > eIF2-alpha kinase co-activator (ILITHYIA/GCN1) (1); Protein biosynthesis > translation initiation > Pre-Initiation Complex (PIC) module > eIF2 Met-tRNA binding factor activity > eIF2-alpha kinase regulator (GCN20) (1)

Protein biosynthesis > translation initiation > Pre-Initiation Complex (PIC) module > eIF2 Met-tRNA binding factor activity > eIF2 Met-tRNA binding factor complex (4):
- LOC100823707 (eukaryotic translation initiation factor 2 subunit alpha homolog)
- LOC100827004 (eukaryotic translation initiation factor 2 subunit beta)
- LOC100837926 (eukaryotic translation initiation factor 2 subunit gamma)
- LOC100842622 (eukaryotic translation initiation factor 2 subunit alpha homolog)

Protein biosynthesis > translation initiation > Pre-Initiation Complex (PIC) module > eIF2 Met-tRNA binding factor activity > eIF2-GTP hydrolysis activating factor (eIF5) (2):
LOC100831458, Bradi3g03430

Protein biosynthesis > translation initiation > Pre-Initiation Complex (PIC) module > eIF2 Met-tRNA binding factor activity > eIF2-GDP recycling complex (eIF2B) (5):
LOC100823064, LOC100824322, LOC100824770, LOC100826572, LOC100841253

Protein biosynthesis > translation initiation > Pre-Initiation Complex (PIC) module > eIF2 Met-tRNA binding factor activity > eIF2-regulatory factor (eIF5C) (1):
LOC100829539

Protein biosynthesis > translation initiation > Pre-Initiation Complex (PIC) module > eIF2 Met-tRNA binding factor activity > eIF2-alpha kinase (GCN2) (1):
LOC100838960

Protein biosynthesis > translation initiation > Pre-Initiation Complex (PIC) module > eIF2 Met-tRNA binding factor activity > eIF2-alpha kinase co-activator (ILITHYIA/GCN1) (1):
LOC100826711

Protein biosynthesis > translation initiation > Pre-Initiation Complex (PIC) module > eIF2 Met-tRNA binding factor activity > eIF2-alpha kinase regulator (GCN20) (1):
LOC100835638
